L-methionine biosynthesis via de novo pathway in Corynebacterium otitidis ATCC 51513

Class: Amino-acid biosynthesis. Proteins placed by automatic annotation (unreviewed entries).

Sub-pathway: L-homoserine from L-aspartate
Step 1 of 3: aspartate kinase (EC 2.7.2.4). Genes: HMPREF9719_01292 (I7KJR3)
  L-aspartate + ATP = 4-phospho-L-aspartate + ADP [RHEA:23776]
Step 2 of 3: aspartate-semialdehyde dehydrogenase (EC 1.2.1.11). Genes: asd (HMPREF9719_01291, I7LCA4)
  L-aspartate 4-semialdehyde + phosphate + NADP(+) = 4-phospho-L-aspartate + NADPH + H(+) [RHEA:24284]
Step 3 of 3: homoserine dehydrogenase (EC 1.1.1.3). Genes: HMPREF9719_00922 (I7JVX8)
  L-homoserine + NAD(+) = L-aspartate 4-semialdehyde + NADH + H(+) [RHEA:15757]
  L-homoserine + NADP(+) = L-aspartate 4-semialdehyde + NADPH + H(+) [RHEA:15761]

Sub-pathway: O-acetyl-L-homoserine from L-homoserine
Step 1 of 1: homoserine O-acetyltransferase (EC 2.3.1.31). Genes: metXA (HMPREF9719_01194, I7LC77)
  L-homoserine + acetyl-CoA = O-acetyl-L-homoserine + CoA [RHEA:13701]

Not placed at a step:
Other members. Genes: HMPREF9719_00686 (I7LC07)
